Organism: Eutrema salsugineum
Source: PlantRegMap
Method: promoter scan with the factor's binding motif, no further support

Genes with the motif in their promoter (209):
Thhalv10000046m.g, Thhalv10000102m.g, Thhalv10000111m.g, Thhalv10000173m.g, Thhalv10000808m.g, Thhalv10000856m.g, Thhalv10001204m.g, Thhalv10001310m.g, Thhalv10001326m.g, Thhalv10001405m.g, Thhalv10001491m.g, Thhalv10001574m.g, Thhalv10001821m.g, Thhalv10001849m.g, Thhalv10002087m.g, Thhalv10002100m.g, Thhalv10002316m.g, Thhalv10002348m.g, Thhalv10002788m.g, Thhalv10002952m.g, Thhalv10003032m.g, Thhalv10003049m.g, Thhalv10003264m.g, Thhalv10003459m.g, Thhalv10003503m.g,
Thhalv10003952m.g, Thhalv10004179m.g, Thhalv10004227m.g, Thhalv10004680m.g, Thhalv10004744m.g, Thhalv10004786m.g, Thhalv10004881m.g, Thhalv10004915m.g, Thhalv10005570m.g, Thhalv10005573m.g, Thhalv10005898m.g, Thhalv10006101m.g, Thhalv10006444m.g, Thhalv10006491m.g, Thhalv10006812m.g, Thhalv10007225m.g, Thhalv10007316m.g, Thhalv10007354m.g, Thhalv10007956m.g, Thhalv10008201m.g, Thhalv10008778m.g, Thhalv10008803m.g, Thhalv10008939m.g, Thhalv10008978m.g, Thhalv10009125m.g,
Thhalv10009215m.g, Thhalv10009291m.g, Thhalv10009563m.g, Thhalv10009605m.g, Thhalv10010445m.g, Thhalv10010495m.g, Thhalv10010514m.g, Thhalv10010536m.g, Thhalv10010548m.g, Thhalv10010900m.g, Thhalv10010940m.g, Thhalv10011022m.g, Thhalv10011123m.g, Thhalv10011159m.g, Thhalv10011233m.g, Thhalv10011332m.g, Thhalv10011382m.g, Thhalv10011445m.g, Thhalv10011517m.g, Thhalv10011721m.g, Thhalv10011759m.g, Thhalv10012074m.g, Thhalv10012268m.g, Thhalv10012367m.g, Thhalv10012388m.g,
Thhalv10012588m.g, Thhalv10012624m.g, Thhalv10012776m.g, Thhalv10012973m.g, Thhalv10013068m.g, Thhalv10013304m.g, Thhalv10013386m.g, Thhalv10013525m.g, Thhalv10013816m.g, Thhalv10013917m.g, Thhalv10013941m.g, Thhalv10013973m.g, Thhalv10014291m.g, Thhalv10014921m.g, Thhalv10015322m.g, Thhalv10015511m.g, Thhalv10015898m.g, Thhalv10015947m.g, Thhalv10015958m.g, Thhalv10015969m.g, Thhalv10016095m.g, Thhalv10016204m.g, Thhalv10016322m.g, Thhalv10016464m.g, Thhalv10016492m.g,
Thhalv10016569m.g, Thhalv10016596m.g, Thhalv10016904m.g, Thhalv10016907m.g, Thhalv10016972m.g, Thhalv10016996m.g, Thhalv10017056m.g, Thhalv10017114m.g, Thhalv10017240m.g, Thhalv10017370m.g, Thhalv10017570m.g, Thhalv10017639m.g, Thhalv10017657m.g, Thhalv10017672m.g, Thhalv10017700m.g, Thhalv10017733m.g, Thhalv10017748m.g, Thhalv10017823m.g, Thhalv10017909m.g, Thhalv10017941m.g, Thhalv10018254m.g, Thhalv10018351m.g, Thhalv10018401m.g, Thhalv10018443m.g, Thhalv10018460m.g,
Thhalv10018686m.g, Thhalv10018718m.g, Thhalv10018744m.g, Thhalv10019104m.g, Thhalv10019152m.g, Thhalv10019319m.g, Thhalv10019655m.g, Thhalv10019945m.g, Thhalv10020069m.g, Thhalv10020102m.g, Thhalv10020468m.g, Thhalv10020535m.g, Thhalv10020536m.g, Thhalv10020578m.g, Thhalv10020751m.g, Thhalv10020817m.g, Thhalv10020862m.g, Thhalv10020901m.g, Thhalv10021007m.g, Thhalv10021279m.g, Thhalv10021302m.g, Thhalv10021594m.g, Thhalv10021595m.g, Thhalv10021676m.g, Thhalv10021802m.g,
Thhalv10021814m.g, Thhalv10021960m.g, Thhalv10022053m.g, Thhalv10022086m.g, Thhalv10022140m.g, Thhalv10022217m.g, Thhalv10022229m.g, Thhalv10022247m.g, Thhalv10022605m.g, Thhalv10022862m.g, Thhalv10022992m.g, Thhalv10023042m.g, Thhalv10023137m.g, Thhalv10023250m.g, Thhalv10023251m.g, Thhalv10023512m.g, Thhalv10023552m.g, Thhalv10023812m.g, Thhalv10024025m.g, Thhalv10024035m.g, Thhalv10024047m.g, Thhalv10024374m.g, Thhalv10024398m.g, Thhalv10024437m.g, Thhalv10024659m.g,
Thhalv10024666m.g, Thhalv10024700m.g, Thhalv10024903m.g, Thhalv10024972m.g, Thhalv10025064m.g, Thhalv10025226m.g, Thhalv10025601m.g, Thhalv10025765m.g, Thhalv10026318m.g, Thhalv10026335m.g, Thhalv10026533m.g, Thhalv10026577m.g, Thhalv10026950m.g, Thhalv10027148m.g, Thhalv10027162m.g, Thhalv10027345m.g, Thhalv10027793m.g, Thhalv10027844m.g, Thhalv10027875m.g, Thhalv10028005m.g, Thhalv10028018m.g, Thhalv10028038m.g, Thhalv10028068m.g, Thhalv10028093m.g, Thhalv10028114m.g,
Thhalv10028469m.g, Thhalv10028651m.g, Thhalv10028815m.g, Thhalv10028826m.g, Thhalv10028961m.g, Thhalv10029315m.g, Thhalv10029377m.g, Thhalv10029379m.g, Thhalv10029497m.g

Regulon: Thhalv10018822m.g targets
